Organism: Tetragenococcus halophilus subsp. halophilus. Proteins placed by automatic annotation (unreviewed entries).

Member: D-alanine--D-alanine ligase (EC 6.3.2.4). Genes: ddl (TEHN7118_0440, A0A2H6CRN4), ddl2 (TEHN7118_1212, A0A2H6CTT8)
  2 D-alanine + ATP = D-alanyl-D-alanine + ADP + phosphate + H(+) [RHEA:11224]
Member: UDP-N-acetylmuramate dehydrogenase (EC 1.3.1.98). Genes: murB (TEHN7118_0798, A0A2H6CSP1)
  UDP-N-acetyl-alpha-D-muramate + NADP(+) = UDP-N-acetyl-3-O-(1-carboxyvinyl)-alpha-D-glucosamine + NADPH + H(+) [RHEA:12248]
Member: glutamate racemase (EC 5.1.1.3). Genes: murI (TEHN7118_1075, A0A2H6CTE9)
  L-glutamate = D-glutamate [RHEA:12813]
Member: UDP-N-acetylmuramoyl-L-alanine--D-glutamate ligase (EC 6.3.2.9). Genes: murD (TEHN7118_0690, A0A2H6CQ25)
  UDP-N-acetyl-alpha-D-muramoyl-L-alanine + D-glutamate + ATP = UDP-N-acetyl-alpha-D-muramoyl-L-alanyl-D-glutamate + ADP + phosphate + H(+) [RHEA:16429]
Member: UDP-N-acetylglucosamine 1-carboxyvinyltransferase (EC 2.5.1.7). Genes: murA (TEHN7118_1483, A0A2H6CUM8), murA (TEHN7118_2202, A0A2H6CWM5)
  phosphoenolpyruvate + UDP-N-acetyl-alpha-D-glucosamine = UDP-N-acetyl-3-O-(1-carboxyvinyl)-alpha-D-glucosamine + phosphate [RHEA:18681]
Member: phospho-N-acetylmuramoyl-pentapeptide-transferase (EC 2.7.8.13). Genes: mraY (TEHN7118_0689, A0A2H6DLP7)
  UDP-N-acetyl-alpha-D-muramoyl-L-alanyl-gamma-D-glutamyl-L-lysyl-D-alanyl-D-alanine + di-trans,octa-cis-undecaprenyl phosphate = Mur2Ac(oyl-L-Ala-gamma-D-Glu-L-Lys-D-Ala-D-Ala)-di-trans,octa-cis-undecaprenyl diphosphate + UMP [RHEA:21920]
Member: undecaprenyldiphospho-muramoylpentapeptide beta-N-acetylglucosaminyltransferase (EC 2.4.1.227). Genes: murG (TEHN7118_0691, A0A2H6DLM7)
  Mur2Ac(oyl-L-Ala-gamma-D-Glu-L-Lys-D-Ala-D-Ala)-di-trans,octa-cis-undecaprenyl diphosphate + UDP-N-acetyl-alpha-D-glucosamine = beta-D-GlcNAc-(1->4)-Mur2Ac(oyl-L-Ala-gamma-D-Glu-L-Lys-D-Ala-D-Ala)-di-trans,octa-cis-undecaprenyl diphosphate + UDP + H(+) [RHEA:23192]
Member: UDP-N-acetylmuramate--L-alanine ligase (EC 6.3.2.8). Genes: murC (TEHN7118_1871, A0A2H6DXR8)
  UDP-N-acetyl-alpha-D-muramate + L-alanine + ATP = UDP-N-acetyl-alpha-D-muramoyl-L-alanine + ADP + phosphate + H(+) [RHEA:23372]
Member: UDP-N-acetylmuramoyl-tripeptide--D-alanyl-D-alanine ligase (EC 6.3.2.10). Genes: murF (TEHN7118_0439, A0A2H6CRL6)
  D-alanyl-D-alanine + UDP-N-acetyl-alpha-D-muramoyl-L-alanyl-gamma-D-glutamyl-meso-2,6-diaminopimelate + ATP = UDP-N-acetyl-alpha-D-muramoyl-L-alanyl-gamma-D-glutamyl-meso-2,6-diaminopimeloyl-D-alanyl-D-alanine + ADP + phosphate + H(+) [RHEA:28374]
  UDP-N-acetyl-alpha-D-muramoyl-L-alanyl-gamma-D-glutamyl-L-lysine + D-alanyl-D-alanine + ATP = UDP-N-acetyl-alpha-D-muramoyl-L-alanyl-gamma-D-glutamyl-L-lysyl-D-alanyl-D-alanine + ADP + phosphate + H(+) [RHEA:16085]
Member: lipid II isoglutaminyl synthase (glutamine-hydrolyzing) (EC 6.3.5.13); glutaminase (EC 3.5.1.2). Genes: gatD (TEHN7118_1172, A0A2H6CTP8)
  beta-D-GlcNAc-(1->4)-Mur2Ac(oyl-L-Ala-gamma-D-Glu-L-Lys-D-Ala-D-Ala)-di-trans,octa-cis-undecaprenyl diphosphate + L-glutamine + ATP + H2O = beta-D-GlcNAc-(1->4)-Mur2Ac(oyl-L-Ala-D-isoglutaminyl-L-Lys-D-Ala-D-Ala)-di-trans,octa-cis-undecaprenyl diphosphate + L-glutamate + ADP + phosphate + H(+) [RHEA:57928]
  L-glutamine + H2O = L-glutamate + NH4(+) [RHEA:15889]
Member: lipid II isoglutaminyl synthase (glutamine-hydrolyzing) (EC 6.3.5.13). Genes: murT (TEHN7118_1171, A0A2H6CTQ5)
  beta-D-GlcNAc-(1->4)-Mur2Ac(oyl-L-Ala-gamma-D-Glu-L-Lys-D-Ala-D-Ala)-di-trans,octa-cis-undecaprenyl diphosphate + L-glutamine + ATP + H2O = beta-D-GlcNAc-(1->4)-Mur2Ac(oyl-L-Ala-D-isoglutaminyl-L-Lys-D-Ala-D-Ala)-di-trans,octa-cis-undecaprenyl diphosphate + L-glutamate + ADP + phosphate + H(+) [RHEA:57928]
  beta-D-GlcNAc-(1->4)-Mur2Ac(oyl-L-Ala-gamma-D-O-P-Glu-L-Lys-D-Ala-D-Ala)-di-trans,octa-cis-undecaprenyl diphosphate + NH4(+) = beta-D-GlcNAc-(1->4)-Mur2Ac(oyl-L-Ala-D-isoglutaminyl-L-Lys-D-Ala-D-Ala)-di-trans,octa-cis-undecaprenyl diphosphate + phosphate + H(+) [RHEA:57932]
  beta-D-GlcNAc-(1->4)-Mur2Ac(oyl-L-Ala-gamma-D-Glu-L-Lys-D-Ala-D-Ala)-di-trans,octa-cis-undecaprenyl diphosphate + ATP = beta-D-GlcNAc-(1->4)-Mur2Ac(oyl-L-Ala-gamma-D-O-P-Glu-L-Lys-D-Ala-D-Ala)-di-trans,octa-cis-undecaprenyl diphosphate + ADP [RHEA:59488]
Other members. Genes: TEHN7118_0767 (A0A2H6C8D7), dacA (TEHN7118_1214, A0A2H6CTT9), murE (TEHN7118_1242, A0A2H6CTX0)

Pathway: peptidoglycan biosynthesis (cell wall biogenesis) in Tetragenococcus halophilus subsp. halophilus.
